One subsystem of Paraburkholderia_fungorum_MAG_02_testmultiplegenomes (TheMEMOLab/SalmonMicrobialGenomeAtlas_SMGA), a genome-scale metabolic model of Paraburkholderia fungorum: 10 reactions and 21 genes.

1. 2-Oxo-2,5-dihydrofuran-5-acetate delta3-delat2-isomerase
   Muconolactone ⇌ 5-Oxo-4,5-dihydrofuran-2-acetate  (cytosol)
   Genes: Paraburkholderia_fungorum_MAG_02__testmultiplegenomes.RAST.CDS.5836 or Paraburkholderia_fungorum_MAG_02__testmultiplegenomes.RAST.CDS.4425

2. 3-oxoadipate enol-lactone hydrolase, EC 3.1.1.24
   5-Oxo-4,5-dihydrofuran-2-acetate + H2O → 3-Oxoadipate + H+  (cytosol)
   Genes: Paraburkholderia_fungorum_MAG_02__testmultiplegenomes.RAST.CDS.7466 or Paraburkholderia_fungorum_MAG_02__testmultiplegenomes.RAST.CDS.7568

3. 3-oxoadipate CoA-transferase, EC 2.8.3.6
   3-Oxoadipate + Succinyl-CoA → 3-Oxoadipyl-CoA + Succinate  (cytosol)
   Genes: Paraburkholderia_fungorum_MAG_02__testmultiplegenomes.RAST.CDS.1096 or Paraburkholderia_fungorum_MAG_02__testmultiplegenomes.RAST.CDS.1097 or Paraburkholderia_fungorum_MAG_02__testmultiplegenomes.RAST.CDS.7463 or Paraburkholderia_fungorum_MAG_02__testmultiplegenomes.RAST.CDS.7464

4. 3-oxoadipyl-CoA thiolase, EC 2.3.1.16, 2.3.1.174
   CoA + 3-Oxoadipyl-CoA → Acetyl-CoA + Succinyl-CoA  (cytosol)
   Genes: Paraburkholderia_fungorum_MAG_02__testmultiplegenomes.RAST.CDS.6598 or Paraburkholderia_fungorum_MAG_02__testmultiplegenomes.RAST.CDS.2315

5. 4-hydroxybenzoate,NADH:oxygen oxidoreductase (3-hydroxylating), EC 1.14.13.2, 1.14.13.33
   4-hydroxybenzoate + H+ + NADPH + O2 → Protocatechuate + H2O + NADP+  (cytosol)
   Genes: Paraburkholderia_fungorum_MAG_02__testmultiplegenomes.RAST.CDS.5612

6. protocatechuate 3,4-dioxygenase
   Protocatechuate + O2 → 3-Carboxy-cis,cis-muconate + 2 H+  (cytosol)
   Genes: Paraburkholderia_fungorum_MAG_02__testmultiplegenomes.RAST.CDS.6685 or Paraburkholderia_fungorum_MAG_02__testmultiplegenomes.RAST.CDS.6684

7. 2-Carboxy-2,5-dihydro-5-oxofuran-2-acetate lyase (decyclizing)
   2-Carboxy-2,5-dihydro-5-oxofuran-2-acetate ⇌ 3-Carboxy-cis,cis-muconate + H+  (cytosol)
   Genes: Paraburkholderia_fungorum_MAG_02__testmultiplegenomes.RAST.CDS.7465

8. catechol 1,2-dioxygenase, EC 1.13.11.1
   Catechol + O2 → cis,cis-Muconate + H+  (cytosol)
   Genes: Paraburkholderia_fungorum_MAG_02__testmultiplegenomes.RAST.CDS.5835

9. muconate cycloisomerase, EC 5.5.1.1
   cis,cis-Muconate + H+ ⇌ mucolactone  (cytosol)
   Genes: Paraburkholderia_fungorum_MAG_02__testmultiplegenomes.RAST.CDS.5834 or Paraburkholderia_fungorum_MAG_02__testmultiplegenomes.RAST.CDS.7051

10. 4-carboxymuconolactone decarboxylase, EC 4.1.1.44
   2-Carboxy-2,5-dihydro-5-oxofuran-2-acetate + H+ → 5-Oxo-4,5-dihydrofuran-2-acetate + CO2  (cytosol)
   Genes: Paraburkholderia_fungorum_MAG_02__testmultiplegenomes.RAST.CDS.1921 or Paraburkholderia_fungorum_MAG_02__testmultiplegenomes.RAST.CDS.931 or Paraburkholderia_fungorum_MAG_02__testmultiplegenomes.RAST.CDS.7467 or Paraburkholderia_fungorum_MAG_02__testmultiplegenomes.RAST.CDS.6176

Genes: Paraburkholderia_fungorum_MAG_02__testmultiplegenomes.RAST.CDS.5836, Paraburkholderia_fungorum_MAG_02__testmultiplegenomes.RAST.CDS.4425, Paraburkholderia_fungorum_MAG_02__testmultiplegenomes.RAST.CDS.6685, Paraburkholderia_fungorum_MAG_02__testmultiplegenomes.RAST.CDS.6684, Paraburkholderia_fungorum_MAG_02__testmultiplegenomes.RAST.CDS.1096, Paraburkholderia_fungorum_MAG_02__testmultiplegenomes.RAST.CDS.1097, Paraburkholderia_fungorum_MAG_02__testmultiplegenomes.RAST.CDS.7463, Paraburkholderia_fungorum_MAG_02__testmultiplegenomes.RAST.CDS.7464, Paraburkholderia_fungorum_MAG_02__testmultiplegenomes.RAST.CDS.6598, Paraburkholderia_fungorum_MAG_02__testmultiplegenomes.RAST.CDS.2315, Paraburkholderia_fungorum_MAG_02__testmultiplegenomes.RAST.CDS.5612, Paraburkholderia_fungorum_MAG_02__testmultiplegenomes.RAST.CDS.5835, Paraburkholderia_fungorum_MAG_02__testmultiplegenomes.RAST.CDS.1921, Paraburkholderia_fungorum_MAG_02__testmultiplegenomes.RAST.CDS.931, Paraburkholderia_fungorum_MAG_02__testmultiplegenomes.RAST.CDS.7467, Paraburkholderia_fungorum_MAG_02__testmultiplegenomes.RAST.CDS.6176, Paraburkholderia_fungorum_MAG_02__testmultiplegenomes.RAST.CDS.5834, Paraburkholderia_fungorum_MAG_02__testmultiplegenomes.RAST.CDS.7051, Paraburkholderia_fungorum_MAG_02__testmultiplegenomes.RAST.CDS.7466, Paraburkholderia_fungorum_MAG_02__testmultiplegenomes.RAST.CDS.7568, Paraburkholderia_fungorum_MAG_02__testmultiplegenomes.RAST.CDS.7465

Subsystem: Benzoate degradation